Peptidoglycan biosynthesis in Brachybacterium aquaticum

Class: Cell wall biogenesis. Proteins placed by automatic annotation (unreviewed entries).

Member: D-alanine--D-alanine ligase (EC 6.3.2.4). Genes: ddl (HNR70_000988, A0A841ACV0)
  2 D-alanine + ATP = D-alanyl-D-alanine + ADP + phosphate + H(+) [RHEA:11224]
Member: UDP-N-acetylmuramate dehydrogenase (EC 1.3.1.98). Genes: murB (HNR70_000677, A0A841ACG4)
  UDP-N-acetyl-alpha-D-muramate + NADP(+) = UDP-N-acetyl-3-O-(1-carboxyvinyl)-alpha-D-glucosamine + NADPH + H(+) [RHEA:12248]
Member: glutamate racemase (EC 5.1.1.3). Genes: murI (HNR70_000819, A0A841A847)
  L-glutamate = D-glutamate [RHEA:12813]
Member: UDP-N-acetylmuramoyl-L-alanine--D-glutamate ligase (EC 6.3.2.9). Genes: murD (HNR70_001812, A0A841A9W1)
  UDP-N-acetyl-alpha-D-muramoyl-L-alanine + D-glutamate + ATP = UDP-N-acetyl-alpha-D-muramoyl-L-alanyl-D-glutamate + ADP + phosphate + H(+) [RHEA:16429]
Member: UDP-N-acetylglucosamine 1-carboxyvinyltransferase (EC 2.5.1.7). Genes: murA (HNR70_000984, A0A841AC20)
  phosphoenolpyruvate + UDP-N-acetyl-alpha-D-glucosamine = UDP-N-acetyl-3-O-(1-carboxyvinyl)-alpha-D-glucosamine + phosphate [RHEA:18681]
Member: UDP-N-acetylmuramate--L-alanine ligase (EC 6.3.2.8). Genes: murC (HNR70_001809, A0A841AAZ3)
  UDP-N-acetyl-alpha-D-muramate + L-alanine + ATP = UDP-N-acetyl-alpha-D-muramoyl-L-alanine + ADP + phosphate + H(+) [RHEA:23372]
Member: UDP-N-acetylmuramoyl-L-alanyl-D-glutamate--2,6-diaminopimelate ligase (EC 6.3.2.13). Genes: murE (HNR70_001815, A0A841AFG7)
  UDP-N-acetyl-alpha-D-muramoyl-L-alanyl-D-glutamate + meso-2,6-diaminopimelate + ATP = UDP-N-acetyl-alpha-D-muramoyl-L-alanyl-gamma-D-glutamyl-meso-2,6-diaminopimelate + ADP + phosphate + H(+) [RHEA:23676]
Member: UDP-N-acetylmuramoyl-tripeptide--D-alanyl-D-alanine ligase (EC 6.3.2.10). Genes: murF (HNR70_001814, A0A841AEI9)
  D-alanyl-D-alanine + UDP-N-acetyl-alpha-D-muramoyl-L-alanyl-gamma-D-glutamyl-meso-2,6-diaminopimelate + ATP = UDP-N-acetyl-alpha-D-muramoyl-L-alanyl-gamma-D-glutamyl-meso-2,6-diaminopimeloyl-D-alanyl-D-alanine + ADP + phosphate + H(+) [RHEA:28374]
Member: phospho-N-acetylmuramoyl-pentapeptide-transferase (EC 2.7.8.13). Genes: mraY (HNR70_001813, A0A841AFG2)
  UDP-N-acetyl-alpha-D-muramoyl-L-alanyl-gamma-D-glutamyl-meso-2,6-diaminopimeloyl-D-alanyl-D-alanine + di-trans,octa-cis-undecaprenyl phosphate = di-trans,octa-cis-undecaprenyl diphospho-N-acetyl-alpha-D-muramoyl-L-alanyl-D-glutamyl-meso-2,6-diaminopimeloyl-D-alanyl-D-alanine + UMP [RHEA:28386]
Member: undecaprenyldiphospho-muramoylpentapeptide beta-N-acetylglucosaminyltransferase (EC 2.4.1.227). Genes: murG (HNR70_001810, A0A841ADI5)
  di-trans,octa-cis-undecaprenyl diphospho-N-acetyl-alpha-D-muramoyl-L-alanyl-D-glutamyl-meso-2,6-diaminopimeloyl-D-alanyl-D-alanine + UDP-N-acetyl-alpha-D-glucosamine = di-trans,octa-cis-undecaprenyl diphospho-[N-acetyl-alpha-D-glucosaminyl-(1->4)]-N-acetyl-alpha-D-muramoyl-L-alanyl-D-glutamyl-meso-2,6-diaminopimeloyl-D-alanyl-D-alanine + UDP + H(+) [RHEA:31227]
Other members. Genes: HNR70_000146 (A0A841A8S1), HNR70_001860 (A0A841ADN7)
